Organism: Propionibacterium freudenreichii subsp. shermanii CIRM-BIA1. Proteins placed by automatic annotation (unreviewed entries).

Sub-pathway: iminoaspartate from L-aspartate (oxidase route)
Step 1 of 1: L-aspartate oxidase (EC 1.4.3.16). Genes: nadB1 (PFREUD_09210, D7GD36), nadB2 (PFREUD_21690, D7GGL0)
  L-aspartate + O2 = iminosuccinate + H2O2 [RHEA:25876]

Sub-pathway: nicotinate D-ribonucleotide from nicotinate
Step 1 of 1: nicotinate phosphoribosyltransferase (EC 6.3.4.21). Genes: pncB (PFREUD_07550, D7GCM5)
  5-phospho-alpha-D-ribose 1-diphosphate + nicotinate + ATP + H2O = nicotinate beta-D-ribonucleotide + ADP + phosphate + diphosphate [RHEA:36163]

Sub-pathway: nicotinate D-ribonucleotide from quinolinate
Step 1 of 1: nicotinate-nucleotide diphosphorylase (carboxylating) (EC 2.4.2.19). Genes: nadC (PFREUD_09200, D7GD35)
  nicotinate beta-D-ribonucleotide + CO2 + diphosphate = quinolinate + 5-phospho-alpha-D-ribose 1-diphosphate + 2 H(+) [RHEA:12733]

Sub-pathway: deamido-NAD(+) from nicotinate D-ribonucleotide
Step 1 of 1: nicotinate-nucleotide adenylyltransferase (EC 2.7.7.18). Genes: nadD (PFREUD_08530, D7GCW9)
  nicotinate beta-D-ribonucleotide + ATP + H(+) = deamido-NAD(+) + diphosphate [RHEA:22860]

Sub-pathway: NAD(+) from deamido-NAD(+) (L-Gln route)
Step 1 of 1: NAD(+) synthase (glutamine-hydrolyzing) (EC 6.3.5.1). Genes: nadE (PFREUD_22890, D7GGY8)
  deamido-NAD(+) + L-glutamine + ATP + H2O = L-glutamate + AMP + diphosphate + NAD(+) + H(+) [RHEA:24384]

Not placed at a step:
Other members. Genes: nadA (PFREUD_09220, D7GD37)

Pathway: NAD(+) biosynthesis (cofactor biosynthesis) in Propionibacterium freudenreichii subsp. shermanii CIRM-BIA1.
